Pathway: Inositol phosphate metabolism - Bartonella apihabitans
KEGG pathway bapa00562
Organism: Bartonella apihabitans (Prokaryotes > Bacteria > Alphaproteobacteria > Bartonella)
Projected from a reference pathway through KEGG orthologs, so not all of it need apply to this organism.
Class: Metabolism > Carbohydrate metabolism

## Reactions
  1D-myo-Inositol 3-phosphate => myo-Inositol. 1D-myo-Inositol 3-phosphate + H2O <=> myo-Inositol + Orthophosphate (R01187, EC 3.1.3.25). Catalysed by myo-inositol-1(or 4)-monophosphatase: BBC0178_003370, BBC0178_021100.
  Inositol 1-phosphate => myo-Inositol. Inositol 1-phosphate + H2O <=> myo-Inositol + Orthophosphate (R01185, EC 3.1.3.25). Catalysed by myo-inositol-1(or 4)-monophosphatase: BBC0178_003370, BBC0178_021100.
  Glycerone phosphate => D-Glyceraldehyde 3-phosphate. D-Glyceraldehyde 3-phosphate <=> Glycerone phosphate (R01015, EC 5.3.1.1). Catalysed by triosephosphate isomerase (TIM): BBC0178_009100.
  myo-Inositol 4-phosphate => myo-Inositol. myo-Inositol 4-phosphate + H2O <=> myo-Inositol + Orthophosphate (R01186, EC 3.1.3.25). Catalysed by myo-inositol-1(or 4)-monophosphatase: BBC0178_003370, BBC0178_021100.
  Phytic acid => Inositol 1,2,3,5,6-pentakisphosphate. Phytic acid + H2O <=> Inositol 1,2,3,5,6-pentakisphosphate + Orthophosphate (R03372, EC 3.1.3.26). Catalysed by 4-phytase / acid phosphatase: BBC0178_017330.
